Organism: Zea mays
Source: MapMan bin assignment (PLAZA 5.0)

Genes assigned to this bin (2):
- LOC100217077 (uncharacterized LOC100217077)
- LOC542521 (calcium dependent protein kinase14)

MapMan bin: Protein modification > phosphorylation > CAMK protein kinase superfamily > protein kinase (PEPRK)
Identifier: 18.4.5.6
Parent bin: Protein modification > phosphorylation > CAMK protein kinase superfamily
